DTTP biosynthesis in Photorhabdus cinerea

Class: Pyrimidine metabolism. Proteins placed by automatic annotation (unreviewed entries).

Member: thymidylate synthase (EC 2.1.1.45). Genes: thyA (C5469_09690, A0A7X5TH22)
  dUMP + (6R)-5,10-methylene-5,6,7,8-tetrahydrofolate = 7,8-dihydrofolate + dTMP [RHEA:12104]
